A KEGG organism pathway
Organism: Candidatus Viadribacter manganicus (Prokaryotes > Bacteria > Alphaproteobacteria > Viadribacter)
Derived from the reference map by orthology, which does not show that the pathway is active here.

[Reaction sequence 1 (genes listed for only part of it)]
1) D-Erythrose 4-phosphate <=> 4-Phospho-D-erythronate. Reaction R01825. No gene is listed for this step.
2) 4-Phospho-D-erythronate <=> 2-Oxo-3-hydroxy-4-phosphobutanoate. Reaction R04210. No gene is listed for this step.
3) 2-Oxo-3-hydroxy-4-phosphobutanoate <=> O-Phospho-4-hydroxy-L-threonine. O-Phospho-4-hydroxy-L-threonine + 2-Oxoglutarate <=> 2-Oxo-3-hydroxy-4-phosphobutanoate + L-Glutamate (R05085, EC 2.6.1.52). Catalysed by phosphoserine aminotransferase: ATE48_04615.
4) O-Phospho-4-hydroxy-L-threonine => 2-Amino-3-oxo-4-phosphonooxybutyrate. O-Phospho-4-hydroxy-L-threonine + NAD+ <=> 2-Amino-3-oxo-4-phosphonooxybutyrate + NADH + H+ (R05681, EC 1.1.1.262). Catalysed by 4-hydroxythreonine-4-phosphate dehydrogenase: ATE48_01955.
5) 2-Amino-3-oxo-4-phosphonooxybutyrate => 3-Amino-2-oxopropyl phosphate. 2-Amino-3-oxo-4-phosphonooxybutyrate <=> 3-Amino-2-oxopropyl phosphate + CO2 (R07406, EC 1.1.1.262). Catalysed by 4-hydroxythreonine-4-phosphate dehydrogenase: ATE48_01955.
6) 3-Amino-2-oxopropyl phosphate => Pyridoxine phosphate. 3-Amino-2-oxopropyl phosphate + 1-Deoxy-D-xylulose 5-phosphate <=> Pyridoxine phosphate + Orthophosphate + 2 H2O (R05838, EC 2.6.99.2). Catalysed by pyridoxine 5-phosphate synthase: ATE48_01260.
7) Pyridoxine phosphate => Pyridoxal phosphate. Pyridoxine phosphate + Oxygen <=> Hydrogen peroxide + Pyridoxal phosphate (R00278, EC 1.4.3.5). Catalysed by pyridoxamine 5'-phosphate oxidase: ATE48_16630.

[Further reactions]
* O-Phospho-4-hydroxy-L-threonine => 4-Hydroxy-L-threonine. O-Phospho-4-hydroxy-L-threonine + H2O <=> 4-Hydroxy-L-threonine + Orthophosphate (R05086, EC 4.2.3.1). Catalysed by threonine synthase: ATE48_16430.
* Pyridoxal => Pyridoxal phosphate. ATP + Pyridoxal <=> ADP + Pyridoxal phosphate (R00174, EC 2.7.1.35). Catalysed by pyridoxine kinase: ATE48_08630.
* Pyridoxine <=> Pyridoxal. Pyridoxine + Oxygen <=> Pyridoxal + Hydrogen peroxide (R01711, EC 1.4.3.5). Catalysed by pyridoxamine 5'-phosphate oxidase: ATE48_16630.
* Pyridoxine => Pyridoxine phosphate. ATP + Pyridoxine <=> ADP + Pyridoxine phosphate (R01909, EC 2.7.1.35). Catalysed by pyridoxine kinase: ATE48_08630.
* Pyridoxamine phosphate => Pyridoxal phosphate. Pyridoxamine phosphate + H2O + Oxygen <=> Pyridoxal phosphate + Ammonia + Hydrogen peroxide (R00277, EC 1.4.3.5). Catalysed by pyridoxamine 5'-phosphate oxidase: ATE48_16630.
* Pyridoxamine <=> Pyridoxal. Pyridoxamine + H2O + Oxygen <=> Pyridoxal + Ammonia + Hydrogen peroxide (R01710, EC 1.4.3.5). Catalysed by pyridoxamine 5'-phosphate oxidase: ATE48_16630.
* Pyridoxamine => Pyridoxamine phosphate. ATP + Pyridoxamine <=> ADP + Pyridoxamine phosphate (R02493, EC 2.7.1.35). Catalysed by pyridoxine kinase: ATE48_08630.

This pathway is Vitamin B6 metabolism - Candidatus Viadribacter manganicus.
KEGG pathway cbot00750
Class: Metabolism > Metabolism of cofactors and vitamins
